Nicotinate and nicotinamide metabolism - Thiobacillus denitrificans
KEGG pathway tbd00760
Organism: Thiobacillus denitrificans (Prokaryotes > Bacteria > Betaproteobacteria > Thiobacillus)
The steps and any description are KEGG's general ones. This genome's genes are matched to them by orthology.
Class: Metabolism > Metabolism of cofactors and vitamins

NAD biosynthesis, aspartate => quinolinate => NAD (module M00115, complete in this genome)
1) L-Aspartate => Iminoaspartate. L-Aspartate + Oxygen <=> Iminoaspartate + Hydrogen peroxide (R00481, EC 1.4.3.16). Catalysed by L-aspartate oxidase: Tbd_2096.
2) Iminoaspartate => Quinolinate. Quinolinate + 2 H2O + Orthophosphate <=> Iminoaspartate + Glycerone phosphate (R04292, EC 2.5.1.72). Catalysed by quinolinate synthase: Tbd_0221.
3) Quinolinate => Nicotinate D-ribonucleotide. Nicotinate D-ribonucleotide + Diphosphate + CO2 <=> Quinolinate + 5-Phospho-alpha-D-ribose 1-diphosphate (R03348, EC 2.4.2.19). Catalysed by nicotinate-nucleotide pyrophosphorylase (carboxylating): Tbd_0814.
4) Nicotinate D-ribonucleotide <=> Deamino-NAD+. ATP + Nicotinate D-ribonucleotide <=> Diphosphate + Deamino-NAD+ (R03005, EC 2.7.7.18). Catalysed by nicotinate-nucleotide adenylyltransferase: Tbd_2441.
5) Deamino-NAD+ => NAD+. ATP + Deamino-NAD+ + L-Glutamine + H2O <=> AMP + Diphosphate + NAD+ + L-Glutamate (R00257, EC 6.3.5.1). Catalysed by NAD+ synthase (glutamine-hydrolysing): Tbd_0807.

Further reactions
- Nicotinate D-ribonucleotide => Nicotinate D-ribonucleoside. Nicotinate D-ribonucleotide + H2O <=> Nicotinate D-ribonucleoside + Orthophosphate (R03346, EC 3.1.3.5). Catalysed by 5'-nucleotidase: Tbd_0356; 5'/3'-nucleotidase: Tbd_0835.
- Nicotinamide D-ribonucleotide <=> NAD+. ATP + Nicotinamide D-ribonucleotide <=> Diphosphate + NAD+ (R00137, EC 2.7.7.18). Catalysed by nicotinate-nucleotide adenylyltransferase: Tbd_2441.
- NAD+ => NADP+. ATP + NAD+ <=> ADP + NADP+ (R00104, EC 2.7.1.23). Catalysed by NAD+ kinase: Tbd_2031.
- Nicotinamide D-ribonucleotide => Nicotinate D-ribonucleotide. Nicotinamide D-ribonucleotide + H2O <=> Nicotinate D-ribonucleotide + Ammonia (R02322, EC 3.5.1.42). Catalysed by nicotinamide-nucleotide amidase: Tbd_2195.
- Nicotinamide D-ribonucleotide => Nicotinamide-beta-riboside. Nicotinamide D-ribonucleotide + H2O <=> Nicotinamide-beta-riboside + Orthophosphate (R02323, EC 3.1.3.5). Catalysed by 5'-nucleotidase: Tbd_0356; 5'/3'-nucleotidase: Tbd_0835.

Modules complete in this genome
- NAD biosynthesis, aspartate => quinolinate => NAD (M00115)
